Valine, leucine and isoleucine degradation in Clostridia bacterium CIM:MAG 611 (metagenomic species pangenome msp_1460)
Subsystem of Gut microbiome atlas model msp_1460, a genome-scale metabolic model of Clostridia bacterium CIM:MAG 611 (metagenomic species pangenome msp_1460). It holds 4 reactions.
The model file names no subsystems; reactions are grouped by the subsystem or pathway that their identifiers have in BiGG, VMH, KEGG or MetaCyc, so a group may be only a fragment of its pathway.

1. L-Leucine:2-oxoglutarate aminotransferase (rxn00806), EC 2.6.1.42, 2.6.1.6, 2.6.1.67
   2-Oxoglutarate + L-Leucine <=> L-Glutamate + 4MOP  (cytosol)

2. L-Valine:2-oxoglutarate aminotransferase (rxn00903), EC 2.6.1.42, 2.6.1.6
   2-Oxoglutarate + L-Valine <=> L-Glutamate + 3-Methyl-2-oxobutanoate  (cytosol)

3. L-Isoleucine:2-oxoglutarate aminotransferase (rxn01575), EC 2.6.1.42
   2-Oxoglutarate + L-Isoleucine <=> L-Glutamate + 3MOP  (cytosol)

4. 3-Methylbutanoyl-CoA:(acceptor) 2,3-oxidoreductase (rxn02866), EC 1.3.99.3, 1.3.99.10
   FADH2 + Dimethylacryloyl-CoA => FAD + Isovaleryl-CoA  (cytosol)